Organism: Physcomitrium patens
Source: MapMan bin assignment (PLAZA 5.0)

Genes assigned to this bin (1):
- LOC112272680 (ubiquitin carboxyl-terminal hydrolase 14)

MapMan bin: Protein homeostasis > ubiquitin-proteasome system > N-degron pathways > Pro/N-degron pathway > GID ubiquitination complex > deubiquitinase component (GID6/UBP14)
Identifier: 19.2.1.3.1.6
Parent bin: Protein homeostasis > ubiquitin-proteasome system > N-degron pathways > Pro/N-degron pathway > GID ubiquitination complex
